# Nutrient uptake > sulfur assimilation > sulfite detoxification > sulfite oxidase

Organism: Solanum lycopersicum
Source: MapMan bin assignment (MapMan store resource 539)

Genes assigned to this bin (1):
- SO (sulfite oxidase)

Identifier: 25.2.2.1
Parent bin: Nutrient uptake > sulfur assimilation > sulfite detoxification
